L-homocysteine biosynthesis in Brachionus calyciflorus

Class: Amino-acid biosynthesis. Proteins placed by automatic annotation (unreviewed entries).

Sub-pathway: L-homocysteine from S-adenosyl-L-homocysteine
Step 1 of 1: adenosylhomocysteinase (EC 3.13.2.1). Genes: OXX778_LOCUS12630 (A0A814BGG1)
  S-adenosyl-L-homocysteine + H2O = L-homocysteine + adenosine [RHEA:21708]
